A KEGG organism pathway
Organism: Thiospirochaeta perfilievii (Prokaryotes > Bacteria > Spirochaetota > Thiospirochaeta)
Derived from the reference map by orthology, which does not show that the pathway is active here.

## Reaction sequence 1
1) Glycine + Lipoylprotein <=> [Protein]-S8-aminomethyldihydrolipoyllysine + CO2 (R03425, EC 1.4.4.2). Catalysed by glycine cleavage system P protein (glycine dehydrogenase) subunit 1: EW093_01930; glycine cleavage system P protein (glycine dehydrogenase) subunit 2: EW093_01925.
2) [Protein]-S8-aminomethyldihydrolipoyllysine + Tetrahydrofolate <=> Dihydrolipoylprotein + 5,10-Methylenetetrahydrofolate + Ammonia (R04125, EC 2.1.2.10). Catalysed by glycine cleavage system T protein (aminomethyltransferase): EW093_01940.
3) Dihydrolipoylprotein => Lipoylprotein. Dihydrolipoylprotein + NAD+ <=> Lipoylprotein + NADH + H+ (R03815, EC 1.8.1.4). Catalysed by dihydrolipoyl dehydrogenase: lpdA (EW093_01910).
4) From the substrate of step 2: Glycine + Tetrahydrofolate => Ammonia + 5,10-Methylenetetrahydrofolate. Glycine + Tetrahydrofolate + NAD+ <=> 5,10-Methylenetetrahydrofolate + Ammonia + CO2 + NADH + H+ (R01221, EC 1.4.1.27). Catalysed by glycine cleavage system P protein (glycine dehydrogenase) subunit 1: EW093_01930; glycine cleavage system P protein (glycine dehydrogenase) subunit 2: EW093_01925; dihydrolipoyl dehydrogenase: lpdA; glycine cleavage system T protein (aminomethyltransferase): EW093_01940; glycine cleavage system H protein: gcvH (EW093_01935).

## Reaction sequence 2 (genes listed for only part of it)
1) L-Aspartate => 4-Phospho-L-aspartate. ATP + L-Aspartate <=> ADP + 4-Phospho-L-aspartate (R00480, EC 2.7.2.4). Catalysed by aspartate kinase: EW093_00375, EW093_04345, EW093_08645.
2) 4-Phospho-L-aspartate => L-Aspartate 4-semialdehyde. L-Aspartate 4-semialdehyde + Orthophosphate + NADP+ <=> 4-Phospho-L-aspartate + NADPH + H+ (R02291, EC 1.2.1.11). Catalysed by aspartate-semialdehyde dehydrogenase: asd (EW093_00370).
3) L-Aspartate 4-semialdehyde <=> L-Homoserine. L-Homoserine + NAD+ <=> L-Aspartate 4-semialdehyde + NADH + H+ (R01773, EC 1.1.1.3). Catalysed by homoserine dehydrogenase: EW093_12240. Alternatively: L-Homoserine + NADP+ <=> L-Aspartate 4-semialdehyde + NADPH + H+ (R01775, EC 1.1.1.3). Catalysed by homoserine dehydrogenase: EW093_12240.
4) L-Homoserine => O-Phospho-L-homoserine. Reaction R01771. No gene is listed for this step.
5) O-Phospho-L-homoserine => L-Threonine. O-Phospho-L-homoserine + H2O <=> L-Threonine + Orthophosphate (R01466, EC 4.2.3.1). Catalysed by threonine synthase: EW093_08640.

## Reaction sequence 3 (genes listed for only part of it)
1) 3-Phospho-D-glycerate <=> 3-Phosphonooxypyruvate. 3-Phospho-D-glycerate + NAD+ <=> 3-Phosphonooxypyruvate + NADH + H+ (R01513, EC 1.1.1.95). Catalysed by D-3-phosphoglycerate dehydrogenase / 2-oxoglutarate reductase: EW093_07605.
2) 3-Phosphonooxypyruvate <=> O-Phospho-L-serine. O-Phospho-L-serine + 2-Oxoglutarate <=> 3-Phosphonooxypyruvate + L-Glutamate (R04173, EC 2.6.1.52). Catalysed by phosphoserine aminotransferase: serC (EW093_07600).
3) O-Phospho-L-serine => L-Serine. Reaction R00582. No gene is listed for this step.

## Further reactions
  L-Aspartate 4-semialdehyde => L-2,4-Diaminobutanoate. L-Glutamate + L-Aspartate 4-semialdehyde <=> 2-Oxoglutarate + L-2,4-Diaminobutanoate (R06977, EC 2.6.1.76). Catalysed by diaminobutyrate-2-oxoglutarate transaminase: EW093_09125.
  Glycine <=> L-Serine. 5,10-Methylenetetrahydrofolate + Glycine + H2O <=> Tetrahydrofolate + L-Serine (R00945, EC 2.1.2.1). Catalysed by glycine hydroxymethyltransferase: EW093_02310.
  L-Serine => Pyruvate. L-Serine <=> Pyruvate + Ammonia (R00220, EC 4.3.1.17, 4.3.1.19). Catalysed by L-serine dehydratase: EW093_09660; threonine dehydratase: ilvA (EW093_04115).
  L-2,4-Diaminobutanoate => 1,3-Diaminopropane. L-2,4-Diaminobutanoate <=> 1,3-Diaminopropane + CO2 (R07650, EC 4.1.1.86). Catalysed by L-2,4-diaminobutyrate decarboxylase: EW093_09120.
  L-Threonine <=> Glycine. L-Threonine <=> Glycine + Acetaldehyde (R00751, EC 4.1.2.48). Catalysed by threonine aldolase: EW093_06095, EW093_10490.
  Glycine <=> L-Allothreonine. L-Allothreonine <=> Glycine + Acetaldehyde (R06171, EC 4.1.2.48). Catalysed by threonine aldolase: EW093_06095, EW093_10490.
  L-Threonine => 2-Oxobutanoate. L-Threonine <=> 2-Oxobutanoate + Ammonia (R00996, EC 4.3.1.19). Catalysed by threonine dehydratase: ilvA.
  L-Serine => L-Tryptophan. L-Serine + Indoleglycerol phosphate <=> L-Tryptophan + D-Glyceraldehyde 3-phosphate + H2O (R02722, EC 4.2.1.20). Catalysed by tryptophan synthase alpha chain: trpA (EW093_15740); tryptophan synthase beta chain: trpB (EW093_15735), trpB (EW093_16405).
  2-Phospho-D-glycerate <=> 3-Phospho-D-glycerate (R01518, EC 5.4.2.12). Catalysed by 2,3-bisphosphoglycerate-independent phosphoglycerate mutase: EW093_01790.

This pathway is Glycine, serine and threonine metabolism - Thiospirochaeta perfilievii.
KEGG pathway sper00260
Class: Metabolism > Amino acid metabolism

Serine is derived from 3-phospho-D-glycerate, an intermediate of glycolysis, and glycine is derived from serine. Threonine is an essential amino acid, which animals cannot synthesize. In bacteria and plants, threonine is derived from aspartate.

## Modules complete in this genome
  Glycine cleavage system (M00621)
